Clusters of the STRING functional association network
Organism: Sphaceloma murrayae

Mostly uncharacterized, incl. Mre11 complex, and D-serine metabolic process: CAC42_1315 (DNA-directed RNA polymerase III subunit rpc1); CAC42_1446 (Chitin deacetylase); CAC42_6738 (Uncharacterized protein); CAC42_6532 (MHYT domain-containing protein); CAC42_3717 (Uncharacterized protein); CAC42_1673 (TENA_THI-4 domain-containing protein); CAC42_2092 (Eukaryotic translation initiation factor 3 subunit I); CAC42_5476 (Uncharacterized protein); CAC42_617 (Indoleamine 2,3-dioxygenase 1); CAC42_2358 (Uncharacterized protein); CAC42_704 (Uncharacterized protein); CAC42_4156 (Uncharacterized protein); CAC42_4198 (Peroxin/Ferlin domain-containing protein); CAC42_722 (Uncharacterized protein); CAC42_831 (Apple domain-containing protein); CAC42_860 (Indoleamine 2,3-dioxygenase 1); CAC42_4182 (Septation initiation network scaffold protein cdc11); CAC42_113 (Uncharacterized protein); CAC42_94 (Uncharacterized protein); CAC42_193 (Versiconal hemiacetal acetate reductase); CAC42_4644 (Uncharacterized protein); CAC42_4744 (DUF5353 domain-containing protein); CAC42_7200 (Stress response protein NST1); CAC42_6913 (Uncharacterized protein); CAC42_6953 (Uncharacterized protein); CAC42_3896 (ANK_REP_REGION domain-containing protein); CAC42_4003 (F-box domain-containing protein); CAC42_3580 (Uncharacterized protein); CAC42_7605 (Uncharacterized protein); CAC42_5068 (Uncharacterized protein); CAC42_1902 (Uncharacterized protein); CAC42_2380 (Uncharacterized protein); CAC42_5572 (Uncharacterized protein); CAC42_5621 (Transcription factor RAX1); CAC42_5690 (Methyltransf_25 domain-containing protein); CAC42_5755 (Uncharacterized protein); CAC42_5832 (G_PROTEIN_RECEP_F2_4 domain-containing protein); CAC42_6000 (Serine/threonine-protein kinase pef1); CAC42_2882 (Uncharacterized protein); CAC42_2784 (Protein MNN4); CAC42_3315 (Uncharacterized protein); CAC42_3481 (Uncharacterized protein); CAC42_1045 (DUF2183 domain-containing protein); CAC42_1063 (Neurofibromin); CAC42_1109 (Chitin deacetylase); CAC42_980 (Uncharacterized protein); CAC42_1541 (Uncharacterized protein); CAC42_516 (Uncharacterized protein); CAC42_569 (Cys-Gly metallodipeptidase dug1)
Mostly uncharacterized, incl. Mre11 complex, and D-serine metabolic process: CAC42_1315 (DNA-directed RNA polymerase III subunit rpc1); CAC42_1446 (Chitin deacetylase); CAC42_6738 (Uncharacterized protein); CAC42_6532 (MHYT domain-containing protein); CAC42_3717 (Uncharacterized protein); CAC42_2092 (Eukaryotic translation initiation factor 3 subunit I); CAC42_617 (Indoleamine 2,3-dioxygenase 1); CAC42_2358 (Uncharacterized protein); CAC42_722 (Uncharacterized protein); CAC42_831 (Apple domain-containing protein); CAC42_860 (Indoleamine 2,3-dioxygenase 1); CAC42_4182 (Septation initiation network scaffold protein cdc11); CAC42_94 (Uncharacterized protein); CAC42_193 (Versiconal hemiacetal acetate reductase); CAC42_4644 (Uncharacterized protein); CAC42_4744 (DUF5353 domain-containing protein); CAC42_7200 (Stress response protein NST1); CAC42_6913 (Uncharacterized protein); CAC42_6953 (Uncharacterized protein); CAC42_3896 (ANK_REP_REGION domain-containing protein); CAC42_4003 (F-box domain-containing protein); CAC42_3580 (Uncharacterized protein); CAC42_7605 (Uncharacterized protein); CAC42_5068 (Uncharacterized protein); CAC42_2380 (Uncharacterized protein); CAC42_5572 (Uncharacterized protein); CAC42_5621 (Transcription factor RAX1); CAC42_5690 (Methyltransf_25 domain-containing protein); CAC42_5832 (G_PROTEIN_RECEP_F2_4 domain-containing protein); CAC42_6000 (Serine/threonine-protein kinase pef1); CAC42_2882 (Uncharacterized protein); CAC42_2784 (Protein MNN4); CAC42_3315 (Uncharacterized protein); CAC42_3481 (Uncharacterized protein); CAC42_1063 (Neurofibromin); CAC42_1109 (Chitin deacetylase); CAC42_980 (Uncharacterized protein); CAC42_1541 (Uncharacterized protein); CAC42_569 (Cys-Gly metallodipeptidase dug1)
Mixed, incl. Mre11 complex, and D-serine metabolic process: CAC42_1315 (DNA-directed RNA polymerase III subunit rpc1); CAC42_1446 (Chitin deacetylase); CAC42_6738 (Uncharacterized protein); CAC42_6532 (MHYT domain-containing protein); CAC42_2092 (Eukaryotic translation initiation factor 3 subunit I); CAC42_617 (Indoleamine 2,3-dioxygenase 1); CAC42_2358 (Uncharacterized protein); CAC42_4182 (Septation initiation network scaffold protein cdc11); CAC42_4644 (Uncharacterized protein); CAC42_4744 (DUF5353 domain-containing protein); CAC42_6913 (Uncharacterized protein); CAC42_6953 (Uncharacterized protein); CAC42_3896 (ANK_REP_REGION domain-containing protein); CAC42_4003 (F-box domain-containing protein); CAC42_3580 (Uncharacterized protein); CAC42_7605 (Uncharacterized protein); CAC42_5068 (Uncharacterized protein); CAC42_5621 (Transcription factor RAX1); CAC42_5832 (G_PROTEIN_RECEP_F2_4 domain-containing protein); CAC42_6000 (Serine/threonine-protein kinase pef1); CAC42_2882 (Uncharacterized protein); CAC42_2784 (Protein MNN4); CAC42_3315 (Uncharacterized protein); CAC42_3481 (Uncharacterized protein); CAC42_1063 (Neurofibromin); CAC42_1109 (Chitin deacetylase); CAC42_980 (Uncharacterized protein); CAC42_1541 (Uncharacterized protein); CAC42_569 (Cys-Gly metallodipeptidase dug1)
Mixed, incl. Mre11 complex, and D-serine metabolic process: CAC42_1315 (DNA-directed RNA polymerase III subunit rpc1); CAC42_1446 (Chitin deacetylase); CAC42_6532 (MHYT domain-containing protein); CAC42_2092 (Eukaryotic translation initiation factor 3 subunit I); CAC42_2358 (Uncharacterized protein); CAC42_4182 (Septation initiation network scaffold protein cdc11); CAC42_4744 (DUF5353 domain-containing protein); CAC42_6913 (Uncharacterized protein); CAC42_3896 (ANK_REP_REGION domain-containing protein); CAC42_4003 (F-box domain-containing protein); CAC42_3580 (Uncharacterized protein); CAC42_7605 (Uncharacterized protein); CAC42_5621 (Transcription factor RAX1); CAC42_5832 (G_PROTEIN_RECEP_F2_4 domain-containing protein); CAC42_6000 (Serine/threonine-protein kinase pef1); CAC42_2784 (Protein MNN4); CAC42_3315 (Uncharacterized protein); CAC42_3481 (Uncharacterized protein); CAC42_1063 (Neurofibromin); CAC42_1109 (Chitin deacetylase); CAC42_980 (Uncharacterized protein); CAC42_1541 (Uncharacterized protein); CAC42_569 (Cys-Gly metallodipeptidase dug1)
Mixed, incl. D-serine metabolic process, and Chitin recognition protein: CAC42_1315 (DNA-directed RNA polymerase III subunit rpc1); CAC42_1446 (Chitin deacetylase); CAC42_6532 (MHYT domain-containing protein); CAC42_2358 (Uncharacterized protein); CAC42_4182 (Septation initiation network scaffold protein cdc11); CAC42_4744 (DUF5353 domain-containing protein); CAC42_6913 (Uncharacterized protein); CAC42_7605 (Uncharacterized protein); CAC42_6000 (Serine/threonine-protein kinase pef1); CAC42_2784 (Protein MNN4); CAC42_3315 (Uncharacterized protein); CAC42_1063 (Neurofibromin); CAC42_1109 (Chitin deacetylase); CAC42_980 (Uncharacterized protein); CAC42_1541 (Uncharacterized protein); CAC42_569 (Cys-Gly metallodipeptidase dug1)
Mixed, incl. Chitin recognition protein, and Defense response to bacterium: CAC42_1315 (DNA-directed RNA polymerase III subunit rpc1); CAC42_1446 (Chitin deacetylase); CAC42_6532 (MHYT domain-containing protein); CAC42_2358 (Uncharacterized protein); CAC42_4744 (DUF5353 domain-containing protein); CAC42_7605 (Uncharacterized protein); CAC42_6000 (Serine/threonine-protein kinase pef1); CAC42_2784 (Protein MNN4); CAC42_3315 (Uncharacterized protein); CAC42_1109 (Chitin deacetylase); CAC42_1541 (Uncharacterized protein)
Mixed, incl. Defense response to bacterium, and Non-membrane spanning protein tyrosine kinase activity: CAC42_1315 (DNA-directed RNA polymerase III subunit rpc1); CAC42_1446 (Chitin deacetylase); CAC42_7605 (Uncharacterized protein); CAC42_6000 (Serine/threonine-protein kinase pef1); CAC42_2784 (Protein MNN4)
Mixed, incl. GPCR, family 2-like, transmembrane domain, and Mre11 complex: CAC42_2092 (Eukaryotic translation initiation factor 3 subunit I); CAC42_3896 (ANK_REP_REGION domain-containing protein); CAC42_4003 (F-box domain-containing protein); CAC42_3580 (Uncharacterized protein); CAC42_5621 (Transcription factor RAX1); CAC42_5832 (G_PROTEIN_RECEP_F2_4 domain-containing protein); CAC42_3481 (Uncharacterized protein)
Mixed, incl. Aflatoxin biosynthesis, and PAN/Apple domain: CAC42_831 (Apple domain-containing protein); CAC42_94 (Uncharacterized protein); CAC42_193 (Versiconal hemiacetal acetate reductase); CAC42_2380 (Uncharacterized protein); CAC42_5572 (Uncharacterized protein)
Mixed, incl. Peroxin domain, and Globin: CAC42_5476 (Uncharacterized protein); CAC42_4156 (Uncharacterized protein); CAC42_4198 (Peroxin/Ferlin domain-containing protein); CAC42_113 (Uncharacterized protein); CAC42_1902 (Uncharacterized protein); CAC42_5755 (Uncharacterized protein)
Mixed, incl. Calcium-dependent phospholipid binding, and Protein maturation by nickel ion transfer: CAC42_1706 (Uncharacterized protein); CAC42_3818 (Uncharacterized protein); CAC42_3799 (Papain inhibitor); CAC42_1644 (Uncharacterized protein); CAC42_1723 (PA14 domain-containing protein); CAC42_1635 (Uncharacterized protein); CAC42_644 (Uncharacterized protein); CAC42_4148 (Uncharacterized protein); CAC42_8097 (D-arabinose 1-dehydrogenase); CAC42_3905 (Uncharacterized protein); CAC42_5046 (40S ribosomal protein S26E); CAC42_5187 (Uncharacterized protein); CAC42_5315 (Uncharacterized protein); CAC42_5382 (Uncharacterized protein); CAC42_1793 (Annexin); CAC42_7427 (Uncharacterized protein); CAC42_3428 (Uncharacterized protein); CAC42_3458 (Uncharacterized protein); CAC42_1577 (Uncharacterized membrane protein)
Mixed, incl. Calcium-dependent phospholipid binding, and Protein maturation by nickel ion transfer: CAC42_1706 (Uncharacterized protein); CAC42_1723 (PA14 domain-containing protein); CAC42_1635 (Uncharacterized protein); CAC42_644 (Uncharacterized protein); CAC42_4148 (Uncharacterized protein); CAC42_8097 (D-arabinose 1-dehydrogenase); CAC42_3905 (Uncharacterized protein); CAC42_5046 (40S ribosomal protein S26E); CAC42_5315 (Uncharacterized protein); CAC42_5382 (Uncharacterized protein); CAC42_7427 (Uncharacterized protein); CAC42_3428 (Uncharacterized protein); CAC42_1577 (Uncharacterized membrane protein)
Calcium-dependent phospholipid binding, and GLEYA domain: CAC42_1723 (PA14 domain-containing protein); CAC42_1635 (Uncharacterized protein); CAC42_4148 (Uncharacterized protein); CAC42_8097 (D-arabinose 1-dehydrogenase); CAC42_5046 (40S ribosomal protein S26E); CAC42_7427 (Uncharacterized protein)
Cell cortex of cell tip, and Regulation of actin cytoskeleton reorganization: CAC42_4098 (Uncharacterized protein); CAC42_2459 (Tip elongation aberrant protein Tea4); CAC42_7414 (Uncharacterized protein); CAC42_1480 (AIP3 domain-containing protein); CAC42_3426 (Zn(2)-C6 fungal-type domain-containing protein)
Mixed, incl. Contractile ring, and Calcium-mediated signaling: CAC42_1396 (Isochorismatase domain-containing protein); CAC42_6583 (Uncharacterized protein); CAC42_6868 (Transcriptional activator protein UGA3); CAC42_2636 (Uncharacterized protein); CAC42_2050 (Uncharacterized protein); CAC42_2324 (Uncharacterized protein); CAC42_8252 (Calmodulin); CAC42_8280 (Calmodulin); CAC42_659 (Calcium-binding protein NCS-1); CAC42_4315 (Store-operated calcium entry-associated regulatory factor); CAC42_132 (Zn(2)-C6 fungal-type domain-containing protein); CAC42_6419 (Uncharacterized protein); CAC42_208 (Cytokinesis protein 3); CAC42_255 (Serine/threonine-protein phosphatase); CAC42_144 (PlsC domain-containing protein); CAC42_267 (AP-1-like transcription factor); CAC42_4851 (Stc1 domain-containing protein); CAC42_4978 (Uncharacterized protein); CAC42_3073 (Uncharacterized protein); CAC42_7637 (Calcineurin subunit B); CAC42_5121 (Uncharacterized protein); CAC42_5120 (CRIB domain-containing protein); CAC42_6099 (EF-hand domain-containing protein); CAC42_1817 (Uncharacterized protein); CAC42_6075 (Tropomyosin); CAC42_1855 (Ingression protein fic1); CAC42_1796 (Uncharacterized protein); CAC42_2507 (CUE domain-containing protein); CAC42_7314 (Zn(2)-C6 fungal-type domain-containing protein); CAC42_7913 (Uncharacterized protein); CAC42_5568 (Uncharacterized protein); CAC42_5573 (AAA_16 domain-containing protein); CAC42_5967 (Uncharacterized protein); CAC42_342 (NFX1-type zinc finger-containing protein 1); CAC42_2970 (Kremen protein 1); CAC42_2712 (Cell division control protein 15); CAC42_2779 (Protein kinase domain-containing protein); CAC42_2790 (Ras GTPase-activating-like protein rng2); CAC42_1220 (Uncharacterized protein); CAC42_1625 (Uncharacterized protein); CAC42_1622 (Peptidylprolyl isomerase)
Mixed, incl. Contractile ring, and Calcium-mediated signaling: CAC42_1396 (Isochorismatase domain-containing protein); CAC42_6868 (Transcriptional activator protein UGA3); CAC42_2050 (Uncharacterized protein); CAC42_2324 (Uncharacterized protein); CAC42_8252 (Calmodulin); CAC42_8280 (Calmodulin); CAC42_659 (Calcium-binding protein NCS-1); CAC42_4315 (Store-operated calcium entry-associated regulatory factor); CAC42_132 (Zn(2)-C6 fungal-type domain-containing protein); CAC42_6419 (Uncharacterized protein); CAC42_208 (Cytokinesis protein 3); CAC42_255 (Serine/threonine-protein phosphatase); CAC42_144 (PlsC domain-containing protein); CAC42_267 (AP-1-like transcription factor); CAC42_4851 (Stc1 domain-containing protein); CAC42_3073 (Uncharacterized protein); CAC42_7637 (Calcineurin subunit B); CAC42_5121 (Uncharacterized protein); CAC42_5120 (CRIB domain-containing protein); CAC42_6099 (EF-hand domain-containing protein); CAC42_1817 (Uncharacterized protein); CAC42_6075 (Tropomyosin); CAC42_1855 (Ingression protein fic1); CAC42_1796 (Uncharacterized protein); CAC42_7314 (Zn(2)-C6 fungal-type domain-containing protein); CAC42_7913 (Uncharacterized protein); CAC42_5568 (Uncharacterized protein); CAC42_5573 (AAA_16 domain-containing protein); CAC42_5967 (Uncharacterized protein); CAC42_342 (NFX1-type zinc finger-containing protein 1); CAC42_2712 (Cell division control protein 15); CAC42_2779 (Protein kinase domain-containing protein); CAC42_2790 (Ras GTPase-activating-like protein rng2); CAC42_1625 (Uncharacterized protein); CAC42_1622 (Peptidylprolyl isomerase)
Mixed, incl. Contractile ring, and Calcium-mediated signaling: CAC42_1396 (Isochorismatase domain-containing protein); CAC42_2050 (Uncharacterized protein); CAC42_2324 (Uncharacterized protein); CAC42_8252 (Calmodulin); CAC42_8280 (Calmodulin); CAC42_659 (Calcium-binding protein NCS-1); CAC42_4315 (Store-operated calcium entry-associated regulatory factor); CAC42_132 (Zn(2)-C6 fungal-type domain-containing protein); CAC42_6419 (Uncharacterized protein); CAC42_208 (Cytokinesis protein 3); CAC42_255 (Serine/threonine-protein phosphatase); CAC42_144 (PlsC domain-containing protein); CAC42_267 (AP-1-like transcription factor); CAC42_4851 (Stc1 domain-containing protein); CAC42_3073 (Uncharacterized protein); CAC42_7637 (Calcineurin subunit B); CAC42_5121 (Uncharacterized protein); CAC42_5120 (CRIB domain-containing protein); CAC42_6099 (EF-hand domain-containing protein); CAC42_6075 (Tropomyosin); CAC42_1855 (Ingression protein fic1); CAC42_1796 (Uncharacterized protein); CAC42_7913 (Uncharacterized protein); CAC42_5967 (Uncharacterized protein); CAC42_342 (NFX1-type zinc finger-containing protein 1); CAC42_2712 (Cell division control protein 15); CAC42_2779 (Protein kinase domain-containing protein); CAC42_2790 (Ras GTPase-activating-like protein rng2); CAC42_1625 (Uncharacterized protein); CAC42_1622 (Peptidylprolyl isomerase)
Mixed, incl. EF-hand domain, and Calmodulin binding: CAC42_1396 (Isochorismatase domain-containing protein); CAC42_2050 (Uncharacterized protein); CAC42_2324 (Uncharacterized protein); CAC42_8252 (Calmodulin); CAC42_8280 (Calmodulin); CAC42_659 (Calcium-binding protein NCS-1); CAC42_132 (Zn(2)-C6 fungal-type domain-containing protein); CAC42_6419 (Uncharacterized protein); CAC42_255 (Serine/threonine-protein phosphatase); CAC42_144 (PlsC domain-containing protein); CAC42_267 (AP-1-like transcription factor); CAC42_4851 (Stc1 domain-containing protein); CAC42_3073 (Uncharacterized protein); CAC42_7637 (Calcineurin subunit B); CAC42_5121 (Uncharacterized protein); CAC42_5120 (CRIB domain-containing protein); CAC42_6099 (EF-hand domain-containing protein); CAC42_6075 (Tropomyosin); CAC42_1796 (Uncharacterized protein); CAC42_5967 (Uncharacterized protein); CAC42_342 (NFX1-type zinc finger-containing protein 1); CAC42_2779 (Protein kinase domain-containing protein); CAC42_2790 (Ras GTPase-activating-like protein rng2); CAC42_1625 (Uncharacterized protein); CAC42_1622 (Peptidylprolyl isomerase)
Mixed, incl. Mitotic actomyosin contractile ring assembly, and Calcium-mediated signaling: CAC42_2050 (Uncharacterized protein); CAC42_2324 (Uncharacterized protein); CAC42_8252 (Calmodulin); CAC42_8280 (Calmodulin); CAC42_659 (Calcium-binding protein NCS-1); CAC42_6419 (Uncharacterized protein); CAC42_255 (Serine/threonine-protein phosphatase); CAC42_144 (PlsC domain-containing protein); CAC42_267 (AP-1-like transcription factor); CAC42_7637 (Calcineurin subunit B); CAC42_5121 (Uncharacterized protein); CAC42_5120 (CRIB domain-containing protein); CAC42_6099 (EF-hand domain-containing protein); CAC42_6075 (Tropomyosin); CAC42_1796 (Uncharacterized protein); CAC42_5967 (Uncharacterized protein); CAC42_342 (NFX1-type zinc finger-containing protein 1); CAC42_2779 (Protein kinase domain-containing protein); CAC42_2790 (Ras GTPase-activating-like protein rng2); CAC42_1622 (Peptidylprolyl isomerase)
Mixed, incl. Mitotic actomyosin contractile ring assembly, and RasGAP C-terminus: CAC42_2050 (Uncharacterized protein); CAC42_8280 (Calmodulin); CAC42_6419 (Uncharacterized protein); CAC42_144 (PlsC domain-containing protein); CAC42_267 (AP-1-like transcription factor); CAC42_5121 (Uncharacterized protein); CAC42_5120 (CRIB domain-containing protein); CAC42_6075 (Tropomyosin); CAC42_1796 (Uncharacterized protein); CAC42_5967 (Uncharacterized protein); CAC42_342 (NFX1-type zinc finger-containing protein 1); CAC42_2790 (Ras GTPase-activating-like protein rng2)
Myosin II complex, and RasGAP C-terminus: CAC42_2050 (Uncharacterized protein); CAC42_8280 (Calmodulin); CAC42_6419 (Uncharacterized protein); CAC42_144 (PlsC domain-containing protein); CAC42_1796 (Uncharacterized protein); CAC42_2790 (Ras GTPase-activating-like protein rng2)
Mixed, incl. Ca2+ pathway, and Calcineurin activates NFAT: CAC42_8252 (Calmodulin); CAC42_659 (Calcium-binding protein NCS-1); CAC42_255 (Serine/threonine-protein phosphatase); CAC42_7637 (Calcineurin subunit B); CAC42_6099 (EF-hand domain-containing protein); CAC42_2779 (Protein kinase domain-containing protein); CAC42_1622 (Peptidylprolyl isomerase)
Mixed, incl. PKMTs methylate histone lysines, and Nucleosome: CAC42_3287 (Uncharacterized protein); CAC42_1306 (Uncharacterized protein); CAC42_6801 (WD repeat-containing protein 5); CAC42_6682 (Uncharacterized protein); CAC42_3752 (Uncharacterized protein); CAC42_3813 (Uncharacterized protein); CAC42_6835 (Uncharacterized protein); CAC42_3748 (Uncharacterized protein); CAC42_3808 (Uncharacterized protein); CAC42_2137 (Uncharacterized protein); CAC42_2313 (Uncharacterized protein); CAC42_2309 (Ribosomal protein arginine N-methyltransferase rmt3); CAC42_664 (Uncharacterized protein); CAC42_8231 (Histone-lysine N-methyltransferase set9); CAC42_775 (Histone H3-like centromeric protein cnp1); CAC42_863 (Inosine-5'-monophosphate dehydrogenase); CAC42_598 (Histone H2A); CAC42_670 (Nuclear elongation and deformation protein 1); CAC42_4227 (Histone-lysine N-methyltransferase, H3 lysine-4 specific); CAC42_4248 (Pantothenate kinase); CAC42_4239 (Methyltransf_25 domain-containing protein); CAC42_871 (Uncharacterized protein); CAC42_809 (F-box domain-containing protein); CAC42_4122 (Zn(2)-C6 fungal-type domain-containing protein); CAC42_4349 (Uncharacterized protein); CAC42_4489 (Histone H4); CAC42_1928 (Uncharacterized protein); CAC42_6333 (Chromo domain-containing protein); CAC42_4472 (Fe2OG dioxygenase domain-containing protein); CAC42_171 (Uncharacterized protein); CAC42_221 (Uncharacterized protein); CAC42_4679 (Lymphoid-specific helicase); CAC42_4689 (General transcriptional corepressor ssn6); CAC42_244 (Histone-lysine N-methyltransferase, H3 lysine-4 specific); CAC42_4758 (Uncharacterized protein); CAC42_4877 (Uncharacterized protein); CAC42_2992 (Set1 complex component ash2); CAC42_3604 (Uncharacterized protein); CAC42_7676 (WD_REPEATS_REGION domain-containing protein); CAC42_5045 (Protein esc1); CAC42_5159 (WD_REPEATS_REGION domain-containing protein); CAC42_6081 (Uncharacterized protein); CAC42_6095 (Uncharacterized protein); CAC42_1861 (ISWI chromatin-remodeling complex ATPase ISW2); CAC42_1879 (Uncharacterized protein); CAC42_2505 (Goodbye domain-containing protein); CAC42_2587 (Histone-lysine N-methyltransferase, H3 lysine-79 specific); CAC42_7683 (Uncharacterized protein); CAC42_7905 (PHD domain-containing protein); CAC42_7936 (BRCT-containing protein 1); CAC42_5505 (Set1 complex component spp1); CAC42_5581 (WD_REPEATS_REGION domain-containing protein); CAC42_5808 (Protein kinase byr2); CAC42_5856 (BAH domain-containing protein); CAC42_5911 (Uncharacterized protein); CAC42_2805 (Uncharacterized protein); CAC42_1100 (Uncharacterized protein); CAC42_1092 (Glucanase); CAC42_1248 (N-lysine methyltransferase SMYD2-B); CAC42_407 (SET domain-containing protein)
Contractile ring: CAC42_4315 (Store-operated calcium entry-associated regulatory factor); CAC42_208 (Cytokinesis protein 3); CAC42_1855 (Ingression protein fic1); CAC42_7913 (Uncharacterized protein); CAC42_2712 (Cell division control protein 15)
Mixed, incl. CUE domain, and Pericentric heterochromatin assembly: CAC42_6583 (Uncharacterized protein); CAC42_4978 (Uncharacterized protein); CAC42_2507 (CUE domain-containing protein); CAC42_2970 (Kremen protein 1); CAC42_1220 (Uncharacterized protein)
Mixed, incl. Passive transport by Aquaporins, and N-acetyltransferase: CAC42_6685 (Metal-binding regulatory protein cuf1); CAC42_2054 (Ipi1_N domain-containing protein); CAC42_635 (Uncharacterized protein); CAC42_8214 (Uncharacterized protein); CAC42_719 (Transcription elongation factor S-II); CAC42_4405 (Aquaporin-1); CAC42_6322 (Uncharacterized protein); CAC42_4870 (Translation initiation factor IF-2); CAC42_4753 (Proteasome activator complex subunit 4); CAC42_3647 (NEDD8-specific protease 2); CAC42_3661 (ULP_PROTEASE domain-containing protein); CAC42_3671 (ULP_PROTEASE domain-containing protein); CAC42_6934 (Polynucleotide 5'-hydroxyl-kinase grc3); CAC42_7095 (Aquaporin-7); CAC42_3189 (Uncharacterized protein); CAC42_1 (Uncharacterized protein); CAC42_43 (WD repeat-containing protein 21); CAC42_4014 (Uncharacterized protein); CAC42_7665 (Uncharacterized protein); CAC42_5367 (DUF3533 domain-containing protein); CAC42_5202 (Exonuclease domain-containing protein); CAC42_6043 (Cytokinesis protein 3); CAC42_2545 (Uncharacterized protein); CAC42_5759 (Putative_PNPOx domain-containing protein); CAC42_5991 (Aquaporin-1); CAC42_5973 (Uncharacterized protein); CAC42_2912 (Uncharacterized protein); CAC42_2760 (Carboxylic ester hydrolase); CAC42_2831 (Uncharacterized protein); CAC42_1132 (Protein YTP1); CAC42_478 (Uncharacterized protein); CAC42_539 (Pre-rRNA-processing protein IPI3)
Mixed, incl. PKMTs methylate histone lysines, and Nucleosome: CAC42_3287 (Uncharacterized protein); CAC42_1306 (Uncharacterized protein); CAC42_6801 (WD repeat-containing protein 5); CAC42_6682 (Uncharacterized protein); CAC42_3752 (Uncharacterized protein); CAC42_3813 (Uncharacterized protein); CAC42_6835 (Uncharacterized protein); CAC42_3748 (Uncharacterized protein); CAC42_3808 (Uncharacterized protein); CAC42_2137 (Uncharacterized protein); CAC42_2313 (Uncharacterized protein); CAC42_2309 (Ribosomal protein arginine N-methyltransferase rmt3); CAC42_664 (Uncharacterized protein); CAC42_8231 (Histone-lysine N-methyltransferase set9); CAC42_775 (Histone H3-like centromeric protein cnp1); CAC42_863 (Inosine-5'-monophosphate dehydrogenase); CAC42_598 (Histone H2A); CAC42_670 (Nuclear elongation and deformation protein 1); CAC42_4227 (Histone-lysine N-methyltransferase, H3 lysine-4 specific); CAC42_4248 (Pantothenate kinase); CAC42_4239 (Methyltransf_25 domain-containing protein); CAC42_809 (F-box domain-containing protein); CAC42_4349 (Uncharacterized protein); CAC42_4489 (Histone H4); CAC42_1928 (Uncharacterized protein); CAC42_6333 (Chromo domain-containing protein); CAC42_4472 (Fe2OG dioxygenase domain-containing protein); CAC42_171 (Uncharacterized protein); CAC42_4679 (Lymphoid-specific helicase); CAC42_4689 (General transcriptional corepressor ssn6); CAC42_244 (Histone-lysine N-methyltransferase, H3 lysine-4 specific); CAC42_4758 (Uncharacterized protein); CAC42_4877 (Uncharacterized protein); CAC42_2992 (Set1 complex component ash2); CAC42_3604 (Uncharacterized protein); CAC42_7676 (WD_REPEATS_REGION domain-containing protein); CAC42_5045 (Protein esc1); CAC42_5159 (WD_REPEATS_REGION domain-containing protein); CAC42_6081 (Uncharacterized protein); CAC42_6095 (Uncharacterized protein); CAC42_1861 (ISWI chromatin-remodeling complex ATPase ISW2); CAC42_1879 (Uncharacterized protein); CAC42_2505 (Goodbye domain-containing protein); CAC42_2587 (Histone-lysine N-methyltransferase, H3 lysine-79 specific); CAC42_7683 (Uncharacterized protein); CAC42_7905 (PHD domain-containing protein); CAC42_7936 (BRCT-containing protein 1); CAC42_5505 (Set1 complex component spp1); CAC42_5581 (WD_REPEATS_REGION domain-containing protein); CAC42_5856 (BAH domain-containing protein); CAC42_2805 (Uncharacterized protein); CAC42_1100 (Uncharacterized protein); CAC42_1092 (Glucanase); CAC42_1248 (N-lysine methyltransferase SMYD2-B); CAC42_407 (SET domain-containing protein)
